Gut microbiome atlas model msp_1958: Drug metabolism - other enzymes
Organism: unclassified Sutterellaceae (metagenomic species pangenome msp_1958)
11 reactions.
The model file names no subsystems; reactions are grouped by the subsystem or pathway that their identifiers have in BiGG, VMH, KEGG or MetaCyc, so a group may be only a fragment of its pathway.

- NH3 + Doxifluridine => H2O + H+ + 5'-Deoxy-5-fluorocytidine in the cytosol. 5'-deoxy-5-fluorocytidine aminohydrolase (EC 3.5.4.5), no gene assigned.
- H2O + 5-Fluorodihydrouracil => H+ + 2-Fluoro-3-ureidopropionic acid in the cytosol. 5,6-dihydro-5-fluorouracil amidohydrolase (EC 3.5.2.2), no gene assigned.
- PRPP + 5-FU => PPi + 5-Fluorouridine monophosphate in the cytosol. 5-fluorouridine monophosphate:diphosphate (EC 2.4.2.10), no gene assigned.
- PRPP + Mercaptopurine <=> PPi + 6-Thioinosine 5'-monophosphate in the cytosol. 6-thioinosine 5'-monophosphate:diphosphate (EC 2.4.2.8), no gene assigned.
- H2O + NAD + 6-Thioinosine 5'-monophosphate <=> NADH + H+ + 6-Thioxanthine 5'-monophosphate in the cytosol. 6-thioinosine 5'-monophosphate:NAD+ oxidoreductase (EC 1.1.1.205), no gene assigned.
- PRPP + 6-Methylmercaptopurine => PPi + 6-Methylthioinosine-5'-monophosphate in the cytosol. 6-methylthiopurine 5'-monophosphate ribonucleotide:diphosphate (EC 2.4.2.8), no gene assigned.
- PRPP + Thioguanine <=> PPi + 6-Thioguanosine monophosphate in the cytosol. 6-thioguanosine monophosphate:diphosphate (EC 2.4.2.8), no gene assigned.
- PPi + AMP + L-Glutamate + H+ + 6-Thioguanosine monophosphate => H2O + ATP + L-Glutamine + 6-Thioxanthine 5'-monophosphate in the cytosol. 6-thioxanthine 5'-monophosphate:L-glutamine amido-ligase (EC 6.3.5.2), no gene assigned.
- Acetyl-CoA + Isoniazid => CoA + N-Acetylisoniazid in the cytosol. acetyl-CoA: isoniazid N-acetyltransferase (EC 2.3.1.5), no gene assigned.
- Acetyl-CoA + Acetylhydrazine => CoA + Diacetylhydrazine in the cytosol. acetyl-CoA:acetylhydrazine N-acetyltransferase (EC 2.3.1.5), no gene assigned.
- H2O + SN-38G => Glucuronate + SN-38 in the cytosol. SN38 glucuronide glucuronosohydrolase (EC 3.2.1.31), no gene assigned.